(R,R)-butane-2,3-diol biosynthesis in Streptococcus pneumoniae R6

Class: Polyol metabolism. Proteins placed by automatic annotation (unreviewed entries).

Sub-pathway: (R,R)-butane-2,3-diol from pyruvate
Step 2 of 3: acetolactate decarboxylase (EC 4.1.1.5). Genes: aldB (spr1249, Q8DPB9)
  (2S)-2-acetolactate + H(+) = (R)-acetoin + CO2 [RHEA:21580]
